DTMP biosynthesis via salvage pathway in Scleropages formosus

Class: Pyrimidine metabolism. Proteins placed by automatic annotation (unreviewed entries).

Sub-pathway: dTMP from thymine
Step 1 of 2: thymidine phosphorylase (EC 2.4.2.4); pyrimidine-nucleoside phosphorylase (EC 2.4.2.2). Genes: TYMP (A0A8C9SMT5)
  thymidine + phosphate = 2-deoxy-alpha-D-ribose 1-phosphate + thymine [RHEA:16037]
